Organism: Actinobacillus lignieresii. Proteins placed by automatic annotation (unreviewed entries).

Member: glycerol-3-phosphate dehydrogenase [NAD(P)(+)] (EC 1.1.1.94); glycerol-3-phosphate dehydrogenase (NAD(+)) (EC 1.1.1.8). Genes: gpsA (NCTC4191_01613, A0A380U0N6)
  sn-glycerol 3-phosphate + NAD(+) = dihydroxyacetone phosphate + NADH + H(+) [RHEA:11092]
  sn-glycerol 3-phosphate + NADP(+) = dihydroxyacetone phosphate + NADPH + H(+) [RHEA:11096]

Pathway: glycerophospholipid metabolism (membrane lipid metabolism) in Actinobacillus lignieresii.
